Organism: Brevibacillus fluminis. Proteins placed by automatic annotation (unreviewed entries).

Sub-pathway: (S)-tetrahydrodipicolinate from L-aspartate
Step 1 of 4: aspartate kinase (EC 2.7.2.4). Genes: EDM56_23790 (A0A3M8D3S1), EDM56_14650 (A0A3M8DH79), EDM56_07655 (A0A3M8DQH8), dapG (EDM56_03465, A0A3M8DUS9)
  L-aspartate + ATP = 4-phospho-L-aspartate + ADP [RHEA:23776]
Step 2 of 4: aspartate-semialdehyde dehydrogenase (EC 1.2.1.11). Genes: asd (EDM56_03470, A0A3M8DUF6)
  L-aspartate 4-semialdehyde + phosphate + NADP(+) = 4-phospho-L-aspartate + NADPH + H(+) [RHEA:24284]
Step 3 of 4: 4-hydroxy-tetrahydrodipicolinate synthase (EC 4.3.3.7). Genes: dapA (EDM56_26340, A0A3M8D1D1), dapA (EDM56_03460, A0A3M8DV44)
  L-aspartate 4-semialdehyde + pyruvate = (2S,4S)-4-hydroxy-2,3,4,5-tetrahydrodipicolinate + H2O + H(+) [RHEA:34171]
Step 4 of 4: 4-hydroxy-tetrahydrodipicolinate reductase (EC 1.17.1.8). Genes: dapB (EDM56_25430, A0A3M8D0R6)
  (S)-2,3,4,5-tetrahydrodipicolinate + NAD(+) + H2O = (2S,4S)-4-hydroxy-2,3,4,5-tetrahydrodipicolinate + NADH + H(+) [RHEA:35323]
  (S)-2,3,4,5-tetrahydrodipicolinate + NADP(+) + H2O = (2S,4S)-4-hydroxy-2,3,4,5-tetrahydrodipicolinate + NADPH + H(+) [RHEA:35331]

Sub-pathway: LL-2,6-diaminopimelate from (S)-tetrahydrodipicolinate (acetylase route)
Step 1 of 3: tetrahydrodipicolinate N-acetyltransferase (EC 2.3.1.89). Genes: dapD (EDM56_05700, A0A3M8DUN0)
  (S)-2,3,4,5-tetrahydrodipicolinate + acetyl-CoA + H2O = L-2-acetamido-6-oxoheptanedioate + CoA [RHEA:13085]
Step 3 of 3: N-acetyldiaminopimelate deacetylase (EC 3.5.1.47). Genes: EDM56_05710 (A0A3M8DSE5)
  N-acetyl-(2S,6S)-2,6-diaminopimelate + H2O = (2S,6S)-2,6-diaminopimelate + acetate [RHEA:20405]

Sub-pathway: LL-2,6-diaminopimelate from (S)-tetrahydrodipicolinate (succinylase route)
Step 3 of 3: succinyl-diaminopimelate desuccinylase (EC 3.5.1.18). Genes: EDM56_21835 (A0A3M8D5I3), EDM56_20635 (A0A3M8D9F9), EDM56_20495 (A0A3M8D9V0)
  N-succinyl-(2S,6S)-2,6-diaminopimelate + H2O = (2S,6S)-2,6-diaminopimelate + succinate [RHEA:22608]

Sub-pathway: DL-2,6-diaminopimelate from LL-2,6-diaminopimelate
Step 1 of 1: diaminopimelate epimerase (EC 5.1.1.7). Genes: dapF (EDM56_30995, A0A3M8CJY9)
  (2S,6S)-2,6-diaminopimelate = meso-2,6-diaminopimelate [RHEA:15393]

Sub-pathway: L-lysine from DL-2,6-diaminopimelate
Step 1 of 1: diaminopimelate decarboxylase (EC 4.1.1.20). Genes: lysA (EDM56_24960, A0A3M8D0I1)
  meso-2,6-diaminopimelate + H(+) = L-lysine + CO2 [RHEA:15101]

Pathway: L-lysine biosynthesis via DAP pathway (amino-acid biosynthesis) in Brevibacillus fluminis.
